Pentose phosphate pathway in Pedococcus dokdonensis

Class: Carbohydrate degradation. Proteins placed by automatic annotation (unreviewed entries).

Sub-pathway: D-glyceraldehyde 3-phosphate and beta-D-fructose 6-phosphate from D-ribose 5-phosphate and D-xylulose 5-phosphate (non-oxidative stage)
Step 2 of 3: transaldolase (EC 2.2.1.2). Genes: tal (SAMN04489867_1144, A0A1H0P591)
  D-sedoheptulose 7-phosphate + D-glyceraldehyde 3-phosphate = D-erythrose 4-phosphate + beta-D-fructose 6-phosphate [RHEA:17053]

Sub-pathway: D-ribulose 5-phosphate from D-glucose 6-phosphate (oxidative stage)
Step 1 of 3: glucose-6-phosphate dehydrogenase (NADP(+)) (EC 1.1.1.49); glucose-6-phosphate dehydrogenase [NAD(P)(+)] (EC 1.1.1.363). Genes: zwf (SAMN04489867_1146, A0A1H0P689), zwf (SAMN04489867_2932, A0A1H0TRI7)
  D-glucose 6-phosphate + NADP(+) = 6-phospho-D-glucono-1,5-lactone + NADPH + H(+) [RHEA:15841]
Step 2 of 3: 6-phosphogluconolactonase (EC 3.1.1.31). Genes: pgl (SAMN04489867_1148, A0A1H0P5A9)
  6-phospho-D-glucono-1,5-lactone + H2O = 6-phospho-D-gluconate + H(+) [RHEA:12556]
